Citrate cycle (TCA cycle) - Pectobacterium atrosepticum JG10-08
KEGG pathway patr00020
Organism: Pectobacterium atrosepticum JG10-08 (Prokaryotes > Bacteria > Enterobacteria > Pectobacterium)
Derived from the reference map by orthology, which does not show that the pathway is active here.
Class: Metabolism > Carbohydrate metabolism

The citrate cycle (TCA cycle, Krebs cycle) is an important aerobic pathway for the final steps of the oxidation of carbohydrates and fatty acids. The cycle starts with acetyl-CoA, the activated form of acetate, derived from glycolysis and pyruvate oxidation for carbohydrates and from beta oxidation of fatty acids. The two-carbon acetyl group in acetyl-CoA is transferred to the four-carbon compound of oxaloacetate to form the six-carbon compound of citrate. In a series of reactions two carbons in citrate are oxidized to CO2 and the reaction pathway supplies NADH for use in the oxidative phosphorylation and other metabolic processes. The pathway also supplies important precursor metabolites including 2-oxoglutarate. At the end of the cycle the remaining four-carbon part is transformed back to oxaloacetate. According to the genome sequence data, many organisms seem to lack genes for the full cycle, but contain genes for specific segments.

Citrate cycle (TCA cycle, Krebs cycle) (module M00009, complete in this genome):
Step 1: Acetyl-CoA + Oxaloacetate <=> Citrate. Citrate + CoA <=> Acetyl-CoA + H2O + Oxaloacetate (R00351, EC 2.3.3.1). Catalysed by citrate synthase: gltA (EV46_06855), gltA (EV46_20510).
Step 2: Citrate <=> Isocitrate. Citrate <=> cis-Aconitate + H2O (R01325, EC 4.2.1.3). Catalysed by aconitate hydratase 2 / 2-methylisocitrate dehydratase: EV46_18525; aconitate hydratase A / 2-methylisocitrate dehydratase: EV46_09330. Then: Isocitrate <=> cis-Aconitate + H2O (R01900, EC 4.2.1.3). Catalysed by aconitate hydratase 2 / 2-methylisocitrate dehydratase: EV46_18525; aconitate hydratase A / 2-methylisocitrate dehydratase: EV46_09330. Alternatively: Citrate <=> Isocitrate (R01324, EC 4.2.1.3). Catalysed by aconitate hydratase 2 / 2-methylisocitrate dehydratase: EV46_18525; aconitate hydratase A / 2-methylisocitrate dehydratase: EV46_09330.
Step 3: Isocitrate => 2-Oxoglutarate. Isocitrate + NADP+ <=> Oxalosuccinate + NADPH + H+ (R01899, EC 1.1.1.42). Catalysed by isocitrate dehydrogenase: EV46_11750. Then: Oxalosuccinate <=> 2-Oxoglutarate + CO2 (R00268, EC 1.1.1.42). Catalysed by isocitrate dehydrogenase: EV46_11750. Alternatively: Isocitrate + NADP+ <=> 2-Oxoglutarate + CO2 + NADPH + H+ (R00267, EC 1.1.1.42). Catalysed by isocitrate dehydrogenase: EV46_11750.
Step 4: 2-Oxoglutarate + Enzyme N6-(lipoyl)lysine => [Dihydrolipoyllysine-residue succinyltransferase] S-succinyldihydrolipoyllysine. 2-Oxoglutarate + Thiamin diphosphate <=> 3-Carboxy-1-hydroxypropyl-ThPP + CO2 (R00621, EC 1.2.4.2). Catalysed by 2-oxoglutarate dehydrogenase E1 component: EV46_06880. Then: 3-Carboxy-1-hydroxypropyl-ThPP + Enzyme N6-(lipoyl)lysine <=> [Dihydrolipoyllysine-residue succinyltransferase] S-succinyldihydrolipoyllysine + Thiamin diphosphate (R03316, EC 1.2.4.2). Catalysed by 2-oxoglutarate dehydrogenase E1 component: EV46_06880. Alternatively: 2-Oxoglutarate + Enzyme N6-(lipoyl)lysine <=> [Dihydrolipoyllysine-residue succinyltransferase] S-succinyldihydrolipoyllysine + CO2 (R01700, EC 1.2.4.2). Catalysed by 2-oxoglutarate dehydrogenase E1 component: EV46_06880.
Step 5: [Dihydrolipoyllysine-residue succinyltransferase] S-succinyldihydrolipoyllysine <=> Succinyl-CoA + Enzyme N6-(dihydrolipoyl)lysine. Succinyl-CoA + Enzyme N6-(dihydrolipoyl)lysine <=> CoA + [Dihydrolipoyllysine-residue succinyltransferase] S-succinyldihydrolipoyllysine (R02570, EC 2.3.1.61). Catalysed by 2-oxoglutarate dehydrogenase E2 component (dihydrolipoamide succinyltransferase): EV46_06885.
Step 6: Enzyme N6-(dihydrolipoyl)lysine <=> Enzyme N6-(lipoyl)lysine. Enzyme N6-(dihydrolipoyl)lysine + NAD+ <=> Enzyme N6-(lipoyl)lysine + NADH + H+ (R07618, EC 1.8.1.4). Catalysed by dihydrolipoyl dehydrogenase: EV46_18565.
Step 7: Succinyl-CoA <=> Succinate. ATP + Succinate + CoA <=> ADP + Orthophosphate + Succinyl-CoA (R00405, EC 6.2.1.5). Catalysed by succinyl-CoA synthetase alpha subunit: EV46_06895; succinyl-CoA synthetase beta subunit: sucC (EV46_06890).
Step 8: Succinate <=> Fumarate. Quinone + Succinate <=> Hydroquinone + Fumarate (R02164, EC 1.3.5.1). Catalysed by succinate dehydrogenase flavoprotein subunit: sdhA (EV46_06870); succinate dehydrogenase iron-sulfur subunit: sdhB (EV46_06875); succinate dehydrogenase cytochrome b subunit: EV46_06860; succinate dehydrogenase membrane anchor subunit: sdhD (EV46_06865); succinate dehydrogenase flavoprotein subunit: EV46_19475; succinate dehydrogenase iron-sulfur subunit: EV46_19480; succinate dehydrogenase subunit C: EV46_19485; succinate dehydrogenase subunit D: EV46_19490.
Step 9: Fumarate <=> (S)-Malate. (S)-Malate <=> Fumarate + H2O (R01082, EC 4.2.1.2). Catalysed by fumarate hydratase, class I: EV46_04170; fumarate hydratase, class II: fumC (EV46_10865).
Step 10: (S)-Malate => Oxaloacetate. (S)-Malate + NAD+ <=> Oxaloacetate + NADH + H+ (R00342, EC 1.1.1.37). Catalysed by malate dehydrogenase: EV46_02950. Alternatively: (S)-Malate + Quinone <=> Oxaloacetate + Hydroquinone (R00361, EC 1.1.5.4). Catalysed by malate dehydrogenase (quinone): EV46_15240.

Pyruvate oxidation, pyruvate => acetyl-CoA (module M00307, complete in this genome):
Step 1: Pyruvate + Thiamin diphosphate => 2-(alpha-Hydroxyethyl)thiamine diphosphate. Pyruvate + Thiamin diphosphate <=> 2-(alpha-Hydroxyethyl)thiamine diphosphate + CO2 (R00014, EC 1.2.4.1). Catalysed by pyruvate dehydrogenase E1 component: aceE (EV46_18575).
Step 2: 2-(alpha-Hydroxyethyl)thiamine diphosphate + Enzyme N6-(lipoyl)lysine <=> [Dihydrolipoyllysine-residue acetyltransferase] S-acetyldihydrolipoyllysine + Thiamin diphosphate (R03270, EC 1.2.4.1). Catalysed by pyruvate dehydrogenase E1 component: aceE.
Step 3: [Dihydrolipoyllysine-residue acetyltransferase] S-acetyldihydrolipoyllysine <=> Acetyl-CoA + Enzyme N6-(dihydrolipoyl)lysine. Acetyl-CoA + Enzyme N6-(dihydrolipoyl)lysine <=> CoA + [Dihydrolipoyllysine-residue acetyltransferase] S-acetyldihydrolipoyllysine (R02569, EC 2.3.1.12). Catalysed by pyruvate dehydrogenase E2 component (dihydrolipoyllysine-residue acetyltransferase): aceF (EV46_18570).
Alternative to steps 1-3: Pyruvate => Acetyl-CoA. Pyruvate + CoA + NAD+ <=> Acetyl-CoA + CO2 + NADH + H+ (R00209, EC 1.2.1.104). Catalysed by pyruvate dehydrogenase E1 component: aceE; dihydrolipoyl dehydrogenase: EV46_18565; pyruvate dehydrogenase E2 component (dihydrolipoyllysine-residue acetyltransferase): aceF. Alternatively: 2 Reduced ferredoxin + Acetyl-CoA + CO2 + 2 H+ <=> 2 Oxidized ferredoxin + Pyruvate + CoA (R01196, EC 1.2.7.1). Catalysed by pyruvate-ferredoxin/flavodoxin oxidoreductase: EV46_03640, EV46_14595. Alternatively: Pyruvate + CoA + Oxidized flavodoxin <=> Acetyl-CoA + CO2 + Reduced flavodoxin (R10866, EC 1.2.8.1). Catalysed by pyruvate-ferredoxin/flavodoxin oxidoreductase: EV46_03640, EV46_14595.
Step 4: Enzyme N6-(dihydrolipoyl)lysine <=> Enzyme N6-(lipoyl)lysine. Reaction R07618 (EV46_18565), as in step 6 of module M00009.

Further reactions:
Oxaloacetate => Phosphoenolpyruvate. ATP + Oxaloacetate <=> ADP + Phosphoenolpyruvate + CO2 (R00341, EC 4.1.1.49). Catalysed by phosphoenolpyruvate carboxykinase (ATP): EV46_20430.

Compounds on the reference map, across all species:
Pyruvate; Acetyl-CoA; 2-Oxoglutarate; Oxaloacetate; Succinate; Thiamin diphosphate; Phosphoenolpyruvate; Succinyl-CoA; Fumarate; (S)-Malate; Citrate; Isocitrate; cis-Aconitate; 2-(alpha-Hydroxyethyl)thiamine diphosphate; Oxalosuccinate; 3-Carboxy-1-hydroxypropyl-ThPP; Enzyme N6-(lipoyl)lysine; Enzyme N6-(dihydrolipoyl)lysine; [Dihydrolipoyllysine-residue succinyltransferase] S-succinyldihydrolipoyllysine; [Dihydrolipoyllysine-residue acetyltransferase] S-acetyldihydrolipoyllysine

Modules complete in this genome:
Citrate cycle, first carbon oxidation, oxaloacetate => 2-oxoglutarate (M00010)
Citrate cycle, second carbon oxidation, 2-oxoglutarate => oxaloacetate (M00011)
Gluconeogenesis, oxaloacetate => fructose-6P (M00003)
Citrate cycle (TCA cycle, Krebs cycle) (M00009)
Pyruvate oxidation, pyruvate => acetyl-CoA (M00307)

Related pathways:
Glycolysis / Gluconeogenesis; Ascorbate and aldarate metabolism; Fatty acid biosynthesis; Fatty acid degradation; Oxidative phosphorylation; Arginine biosynthesis; Alanine, aspartate and glutamate metabolism; Valine, leucine and isoleucine degradation; Tyrosine metabolism; D-Amino acid metabolism; Glyoxylate and dicarboxylate metabolism
